Organism: Marmota marmota marmota. Proteins placed by automatic annotation (unreviewed entries).

Member: trimethyllysine dioxygenase (EC 1.14.11.8). Genes: TMLHE (A0A8C5YS10)
  N(6),N(6),N(6)-trimethyl-L-lysine + 2-oxoglutarate + O2 = (3S)-3-hydroxy-N(6),N(6),N(6)-trimethyl-L-lysine + succinate + CO2 [RHEA:14181]
Member: gamma-butyrobetaine dioxygenase (EC 1.14.11.1). Genes: BBOX1 (A0A8C6EQM1)
  4-(trimethylamino)butanoate + 2-oxoglutarate + O2 = carnitine + succinate + CO2 [RHEA:24028]

Pathway: carnitine biosynthesis (amine and polyamine biosynthesis) in Marmota marmota marmota.
